Organism: Isoptericola variabilis 225. Proteins placed by automatic annotation (unreviewed entries).

Member: tRNA (guanine(46)-N(7))-methyltransferase (EC 2.1.1.33). Genes: trmB (Isova_1048, F6FQF6)
  guanosine(46) in tRNA + S-adenosyl-L-methionine = N(7)-methylguanosine(46) in tRNA + S-adenosyl-L-homocysteine [RHEA:42708]

Pathway: N(7)-methylguanine-tRNA biosynthesis (trna modification) in Isoptericola variabilis 225.
